One subsystem of KBase model GCF_000022305.1, a genome-scale metabolic model of [Acidovorax] ebreus TPSY: 3 reactions and 2 genes.
The model file names no subsystems; reactions are grouped by the subsystem or pathway that their identifiers have in BiGG, VMH, KEGG or MetaCyc, so a group may be only a fragment of its pathway.

- 2 Geranylgeranyl diphosphate -> PPi + H+ + Prephytoene diphosphate in the cytosol. Geranylgeranyl-diphosphate:geranylgeranyl-diphosphate geranylgeranyltransferase (EC 2.5.1.32, 2.5.1.99), encoded by DTPSY_RS05620 and DTPSY_RS05605. KEGG R02065.
- Prephytoene diphosphate -> PPi + H+ + 15-cis-Phytoene in the cytosol. prephytoene diphosphate:geranylgeranyl-diphosphate geranylgeranyltransferase (EC 2.5.1.32), encoded by DTPSY_RS05620 and DTPSY_RS05605. KEGG R04218.
- Prephytoene diphosphate -> PPi + H+ + Phytoene in the cytosol. prephytoene diphosphate:geranylgeranyl-diphosphate geranylgeranyltransferase (EC 2.5.1.32), encoded by DTPSY_RS05620 and DTPSY_RS05605. KEGG R07270.

Subsystem: Carotenoid biosynthesis